Organism: Pontixanthobacter rizhaonensis. Proteins placed by automatic annotation (unreviewed entries).

Sub-pathway: glutaryl-CoA from L-lysine
Step 6 of 6: dihydrolipoyllysine-residue succinyltransferase (EC 2.3.1.61). Genes: odhB (HKD42_06705, A0A848QQF1)
  N(6)-[(R)-dihydrolipoyl]-L-lysyl-[protein] + succinyl-CoA = N(6)-[(R)-S(8)-succinyldihydrolipoyl]-L-lysyl-[protein] + CoA [RHEA:15213]

Pathway: L-lysine degradation via saccharopine pathway (amino-acid degradation) in Pontixanthobacter rizhaonensis.
